Organism: Klugiella xanthotipulae. Proteins placed by automatic annotation (unreviewed entries).

Sub-pathway: AMP from ADP
Step 1 of 1: adenylate kinase (EC 2.7.4.3). Genes: adk (FB466_0568, A0A543I574)
  AMP + ATP = 2 ADP [RHEA:12973]

Pathway: AMP biosynthesis via salvage pathway (purine metabolism) in Klugiella xanthotipulae.
